Organism: Chlorella variabilis. Proteins placed by automatic annotation (unreviewed entries).

Sub-pathway: lanosterol from farnesyl diphosphate
Step 2 of 3: squalene monooxygenase (EC 1.14.14.17). Genes: CHLNCDRAFT_137251 (E1ZM16)
  squalene + reduced [NADPH--hemoprotein reductase] + O2 = (S)-2,3-epoxysqualene + oxidized [NADPH--hemoprotein reductase] + H2O + H(+) [RHEA:25282]

Pathway: lanosterol biosynthesis (terpene metabolism) in Chlorella variabilis.
